Organism: Mycoplasma marinum. Proteins placed by automatic annotation (unreviewed entries).

Sub-pathway: D-glyceraldehyde 3-phosphate and acetaldehyde from 2-deoxy-alpha-D-ribose 1-phosphate
Step 2 of 2: deoxyribose-phosphate aldolase (EC 4.1.2.4). Genes: deoC (C4B24_02055, A0A4R0XPH9)
  2-deoxy-D-ribose 5-phosphate = D-glyceraldehyde 3-phosphate + acetaldehyde [RHEA:12821]

Pathway: 2-deoxy-D-ribose 1-phosphate degradation (carbohydrate degradation) in Mycoplasma marinum.
